Organism: Lautropia dentalis. Proteins placed by automatic annotation (unreviewed entries).

Sub-pathway: L-homoserine from L-aspartate
Step 1 of 3: aspartate kinase (EC 2.7.2.4). Genes: EHV23_06730 (A0A426FT28)
  L-aspartate + ATP = 4-phospho-L-aspartate + ADP [RHEA:23776]
Step 2 of 3: aspartate-semialdehyde dehydrogenase (EC 1.2.1.11). Genes: asd (EHV23_03555, A0A3R8NT67)
  L-aspartate 4-semialdehyde + phosphate + NADP(+) = 4-phospho-L-aspartate + NADPH + H(+) [RHEA:24284]

Sub-pathway: O-succinyl-L-homoserine from L-homoserine
Step 1 of 1: homoserine O-succinyltransferase (EC 2.3.1.46). Genes: metXS (EHV23_10625, A0A3R8LLK5)
  L-homoserine + succinyl-CoA = O-succinyl-L-homoserine + CoA [RHEA:22008]

Sub-pathway: L-homocysteine from O-succinyl-L-homoserine
Step 1 of 1. Genes: metZ (EHV23_03610, A0A3R8MTG5)
  O-succinyl-L-homoserine + hydrogen sulfide = L-homocysteine + succinate [RHEA:27826]

Sub-pathway: L-methionine from L-homocysteine (MetE route)
Step 1 of 1: 5-methyltetrahydropteroyltriglutamate--homocysteine S-methyltransferase (EC 2.1.1.14). Genes: metE (EHV23_02035, A0A3R8LNF7)
  5-methyltetrahydropteroyltri-L-glutamate + L-homocysteine = tetrahydropteroyltri-L-glutamate + L-methionine [RHEA:21196]

Sub-pathway: L-methionine from L-homocysteine (MetH route)
Step 1 of 1: methionine synthase (EC 2.1.1.13). Genes: EHV23_10290 (A0A3R8MT99)
  (6S)-5-methyl-5,6,7,8-tetrahydrofolate + L-homocysteine = (6S)-5,6,7,8-tetrahydrofolate + L-methionine [RHEA:11172]

Not placed at a step:
Other members. Genes: EHV23_06170 (A0A426FSW0)

Pathway: L-methionine biosynthesis via de novo pathway (amino-acid biosynthesis) in Lautropia dentalis.
